Butanoate metabolism - Glycomyces sp. TRM65418
KEGG pathway gly00650
Organism: Glycomyces sp. TRM65418 (Prokaryotes > Bacteria > Actinomycetota > Glycomyces)
The steps and any description are KEGG's general ones. This genome's genes are matched to them by orthology.
Class: Metabolism > Carbohydrate metabolism

## Reactions
Acetyl-CoA <=> Acetoacetyl-CoA. 2 Acetyl-CoA <=> CoA + Acetoacetyl-CoA (R00238, EC 2.3.1.9). Catalysed by acetyl-CoA C-acetyltransferase: K3N28_09005, K3N28_21810.
(S)-3-Hydroxy-3-methylglutaryl-CoA => Acetoacetate + Acetyl-CoA. (S)-3-Hydroxy-3-methylglutaryl-CoA <=> Acetyl-CoA + Acetoacetate (R01360, EC 4.1.3.4). Catalysed by hydroxymethylglutaryl-CoA lyase: K3N28_13275.
Succinate semialdehyde => Succinate. Succinate semialdehyde + NAD+ + H2O <=> Succinate + NADH + H+ (R00713, EC 1.2.1.16). Catalysed by succinate-semialdehyde dehydrogenase / glutarate-semialdehyde dehydrogenase: K3N28_22365.
Succinate semialdehyde => Succinate. Succinate semialdehyde + NADP+ + H2O <=> Succinate + NADPH + H+ (R00714, EC 1.2.1.16, 1.2.1.79). Catalysed by succinate-semialdehyde dehydrogenase / glutarate-semialdehyde dehydrogenase: K3N28_22365.
Acetoacetate => Acetoacetyl-CoA. ATP + Acetoacetate + CoA <=> AMP + Diphosphate + Acetoacetyl-CoA (R01357, EC 6.2.1.16). Catalysed by acetoacetyl-CoA synthetase: K3N28_06980.
Succinate <=> Fumarate. Quinone + Succinate <=> Hydroquinone + Fumarate (R02164, EC 1.3.5.1). Catalysed by succinate dehydrogenase flavoprotein subunit: K3N28_07720, K3N28_08975; succinate dehydrogenase iron-sulfur subunit: K3N28_07715, K3N28_08980; succinate dehydrogenase cytochrome b subunit: K3N28_08970.
Pyruvate => (S)-2-Acetolactate. (S)-2-Acetolactate + CO2 <=> 2 Pyruvate (R00226, EC 2.2.1.6). Catalysed by acetolactate synthase I/II/III large subunit: K3N28_17405; acetolactate synthase I/III small subunit: ilvN (K3N28_17400).
Pyruvate => Acetyl-CoA. 2 Reduced ferredoxin + Acetyl-CoA + CO2 + 2 H+ <=> 2 Oxidized ferredoxin + Pyruvate + CoA (R01196, EC 1.2.7.11). Catalysed by 2-oxoglutarate/2-oxoacid ferredoxin oxidoreductase subunit alpha: K3N28_11255; 2-oxoglutarate/2-oxoacid ferredoxin oxidoreductase subunit beta: K3N28_11250.
(S)-3-Hydroxybutanoyl-CoA <=> Acetoacetyl-CoA. (S)-3-Hydroxybutanoyl-CoA + NADP+ <=> Acetoacetyl-CoA + NADPH + H+ (R01976, EC 1.1.1.157). Catalysed by 3-hydroxybutyryl-CoA dehydrogenase: K3N28_11660.
